Pathway: Ribosome - Salinispora tropica
KEGG pathway stp03010
Organism: Salinispora tropica (Prokaryotes > Bacteria > Actinomycetota > Salinispora)
The steps and any description are KEGG's general ones. This genome's genes are matched to them by orthology.
Class: Genetic Information Processing > Translation

## Genes
Strop_3936: LSU ribosomal protein L1P [K02863]
Strop_3935: LSU ribosomal protein L10P [K02864]
Strop_3916: LSU ribosomal protein L16P [K02878]
Strop_3907: LSU ribosomal protein L18P [K02881]
Strop_1884: LSU ribosomal protein L20P [K02887]
Strop_2855: LSU ribosomal protein L28P [K02902]
Strop_3923: LSU ribosomal protein L3P [K02906]
Strop_4160: ribosomal protein L32 [K02911]
Strop_2854: LSU ribosomal protein L33P [K02913]
Strop_4593: LSU ribosomal protein L34P [K02914]
Strop_3922: LSU ribosomal protein L4P [K02926]
Strop_3934: LSU ribosomal protein L12P [K02935]
Strop_3924: SSU ribosomal protein S10P [K02946]
Strop_3928: SSU ribosomal protein S12P [K02950]
Strop_3910: SSU ribosomal protein S14P [K02954]
Strop_1305: SSU ribosomal protein S16P [K02959]
Strop_3919: SSU ribosomal protein S19P [K02965]
Strop_3927: SSU ribosomal protein S7P [K02992]
Strop_3909: SSU ribosomal protein S8P [K02994]
